Glycerol degradation via glycerol kinase pathway in Cryobacterium luteum

Class: Polyol metabolism. Proteins placed by automatic annotation (unreviewed entries).

Sub-pathway: sn-glycerol 3-phosphate from glycerol
Step 1 of 1: glycerol kinase (EC 2.7.1.30). Genes: glpK (E3O10_06165, A0A1H8D977), glpK (E3O10_03055, A0A1H8J0K9)
  glycerol + ATP = sn-glycerol 3-phosphate + ADP + H(+) [RHEA:21644]
